Mureine biosynthesis in Aggregatimonas sangjinii F202Z8

Genome GCF_005943945.1 (Bacteroidota); 11 of 11 orthologous groups present.

- MurA, UDP-N-acetylglucosamine enolpyruvyl transferase (COG0766; EC 2.5.1.7): FGM00_RS06230 (WP_138852067.1, 435 aa)
- MurB, UDP-N-acetylmuramate dehydrogenase (COG0812; 1.3.1.98): FGM00_RS03160 (WP_138851514.1, 337 aa)
- MurC, UDP-N-acetylmuramate-alanine ligase (COG0773; EC 6.3.2.8): FGM00_RS02560 (WP_138851406.1, 450 aa), FGM00_RS13590 (WP_138853436.1, 452 aa)
- MurD, UDP-N-acetylmuramoylalanine-D-glutamate ligase (COG0771; EC 6.3.2.9): FGM00_RS02545 (WP_138851403.1, 463 aa)
- MurE, UDP-N-acetylmuramyl tripeptide synthase (COG0769; EC 6.3.2.13): FGM00_RS02535 (WP_138851401.1, 487 aa), FGM00_RS02665 (WP_138851425.1, 876 aa)
- MurF, UDP-N-acetylmuramyl pentapeptide synthase (COG0770; EC 6.3.2.10): FGM00_RS01845 (WP_138854584.1, 424 aa)
- Rfe, UDP-N-acetylmuramyl pentapeptide phosphotransferase/UDP-N-acetylglucosamine-1-phosphate transferase (COG0472; EC 2.7.8.13): FGM00_RS02540 (WP_138851402.1, 406 aa)
- MurG, UDP-N-acetylglucosamine:LPS N-acetylglucosamine transferase (COG0707; EC 2.4.1.227): FGM00_RS02555 (WP_138851405.1, 364 aa)
- MurI, Glutamate racemase (COG0796; EC 5.1.1.3): FGM00_RS01920 (WP_138851286.1, 260 aa)
- DdlA, D-alanine-D-alanine ligase (COG1181; EC 6.3.2.4): FGM00_RS02665 (WP_138851425.1, 876 aa), FGM00_RS03335 (WP_138851548.1, 324 aa)
- Alr, Alanine racemase (COG0787; EC 5.1.1.1): FGM00_RS18550 (WP_138854353.1, 369 aa)
